Glutathione metabolism - Thermobaculum terrenum
KEGG pathway ttr00480
Organism: Thermobaculum terrenum (Prokaryotes > Bacteria > Chloroflexota > Thermobaculum)
Derived from the reference map by orthology, which does not show that the pathway is active here.
Class: Metabolism > Metabolism of other amino acids

Reactions
Glutathione => Cys-Gly + L-Glutamate. Glutathione + H2O <=> Cys-Gly + L-Glutamate (R00494, EC 3.4.19.13). Catalysed by gamma-glutamyltranspeptidase / glutathione hydrolase: Tter_0464.
Cys-Gly => Glycine + L-Cysteine. Cys-Gly + H2O <=> L-Cysteine + Glycine (R00899, EC 3.4.11.1). Catalysed by leucyl aminopeptidase: Tter_1364.
Glutathione + L-Amino acid => (5-L-Glutamyl)-L-amino acid + Cys-Gly. Glutathione + L-Amino acid <=> Cys-Gly + (5-L-Glutamyl)-L-amino acid (R01262, EC 2.3.2.2). Catalysed by gamma-glutamyltranspeptidase / glutathione hydrolase: Tter_0464.
R-S-Glutathione => R-S-Cysteinylglycine + L-Glutamate. R-S-Glutathione + H2O <=> R-S-Cysteinylglycine + L-Glutamate (R03916, EC 2.3.2.2). Catalysed by gamma-glutamyltranspeptidase / glutathione hydrolase: Tter_0464.
R-S-Cysteinylglycine => S-Substituted L-cysteine + Glycine. R-S-Cysteinylglycine + H2O <=> S-Substituted L-cysteine + Glycine (R04951, EC 3.4.11.1). Catalysed by leucyl aminopeptidase: Tter_1364.
NADP+ => NADPH. 6-Phospho-D-gluconate + NADP+ <=> D-Ribulose 5-phosphate + CO2 + NADPH + H+ (R01528, EC 1.1.1.44). Catalysed by 6-phosphogluconate dehydrogenase: Tter_0833.
NADP+ => NADPH. beta-D-Glucose 6-phosphate + NADP+ <=> D-Glucono-1,5-lactone 6-phosphate + NADPH + H+ (R02736, EC 1.1.1.363, 1.1.1.49). Catalysed by glucose-6-phosphate 1-dehydrogenase: Tter_0413.
